Organism: Phyllostachys edulis
Source: MapMan bin assignment (PLAZA 5.0)

Component DDP (6):
PH02Gene18625, PH02Gene19557, PH02Gene09839, PH02Gene13482, PH02Gene35680, PH02Gene20897

Component MSI3 (2):
PH02Gene14668 PH02Gene05095

MapMan bin: Chromatin organisation > nucleosome remodeling > ISWI chromatin remodeling complexes > ISWI-CDM complex
Identifier: 12.4.2.2
Parent bin: Chromatin organisation > nucleosome remodeling > ISWI chromatin remodeling complexes
Child terms with annotated genes: Chromatin organisation > nucleosome remodeling > ISWI chromatin remodeling complexes > ISWI-CDM complex > component DDP (6); Chromatin organisation > nucleosome remodeling > ISWI chromatin remodeling complexes > ISWI-CDM complex > component MSI3 (2)
